Organism: Miscanthus sinensis
Source: MapMan bin assignment (PLAZA 5.0)

Genes assigned to this bin (2):
- Misin07G228300
- Misin13G187200

MapMan bin: Protein modification > glycosylation > N-linked glycosylation > complex N-glycan maturation > beta-1,2-xylosyltransferase
Identifier: 18.1.1.6.7
Parent bin: Protein modification > glycosylation > N-linked glycosylation > complex N-glycan maturation
